MapMan bin: Nucleotide metabolism > purines > GMP biosynthesis > GMP synthetase (GMPS)
Species: Solanum tuberosum
Database: MapMan bin assignment (PLAZA 5.0)
Identifier: 6.1.2.3
Parent bin: Nucleotide metabolism > purines > GMP biosynthesis

Genes assigned to this bin (1):
- LOC102597174 (GMP synthase [glutamine-hydrolyzing])
